Protein homeostasis > ubiquitin-proteasome system > ubiquitin-fold protein deconjugation > ubiquitin deconjugation > UCH deubiquitinase activities > deubiquitinase (UCH1/2)
Zoysia japonica ssp. nagirizaki, MapMan bin assignment (PLAZA 5.0)

Identifier: 19.2.3.1.3.1
Parent bin: Protein homeostasis > ubiquitin-proteasome system > ubiquitin-fold protein deconjugation > ubiquitin deconjugation > UCH deubiquitinase activities

Genes assigned to this bin (2):
- Zjn_sc00078.1.g03350.1.am.mkhc
- Zjn_sc00066.1.g00530.1.sm.mkhc
